Organism: Rattus norvegicus
Category: Metabolic
Propagated by homology from PW000161

Reactions:
1. Adenosine triphosphate + Hexacosanoic acid + Coenzyme A => Adenosine diphosphate + Hexacosanoyl-CoA; enzyme: Long-chain-fatty-acid--CoA ligase ACSBG2 (Acsbg2); EC 6.2.1.3; in Cytosol
2. Transport: Hexacosanoyl-CoA [Cytosol] => Hexacosanoyl-CoA [Peroxisome]; transporter: ATP-binding cassette sub-family D member 2 (Abcd2)
3. Adenosine triphosphate + Tetracosanoic acid + Coenzyme A => Adenosine diphosphate + Tetracosanoyl-CoA; enzyme: Long-chain-fatty-acid--CoA ligase ACSBG2 (Acsbg2); EC 6.2.1.3; in Cytosol
4. Transport: Tetracosanoyl-CoA [Cytosol] => Tetracosanoyl-CoA [Peroxisome]; transporter: ATP-binding cassette sub-family D member 2 (Abcd2)
5. Transport: Dodecanoic acid [Cytosol] => Dodecanoic acid [Mitochondrion]; transporter: Mitochondrial 2-oxodicarboxylate carrier (Slc25a21)
6. Transport: Dodecanoic acid [Peroxisome] => Dodecanoic acid [Cytosol]
7. Coenzyme A + Dodecanoic acid => Lauroyl-CoA + L-Carnitine; enzyme: Carnitine O-palmitoyltransferase 1, brain isoform (Cpt1c); EC 2.3.1.21; in Cytosol
8. Lauroyl-CoA => Coenzyme A + Dodecanoic acid; enzyme: Carnitine O-palmitoyltransferase 1, brain isoform (Cpt1c); EC 2.3.1.137; in Peroxisome
9. L-Acetylcarnitine + L-Carnitine => Coenzyme A + Acetyl-CoA; enzyme: Carnitine O-palmitoyltransferase 1, brain isoform (Cpt1c); EC 2.3.1.7; in Mitochondrion
10. L-Carnitine + Acetyl-CoA => Coenzyme A + L-Acetylcarnitine; enzyme: Carnitine O-palmitoyltransferase 1, brain isoform (Cpt1c); EC 2.3.1.7; in Peroxisome
11. Transport: L-Acetylcarnitine [Cytosol] => L-Acetylcarnitine [Mitochondrial Matrix]; transporter: Mitochondrial 2-oxodicarboxylate carrier (Slc25a21)
12. Transport: L-Acetylcarnitine [Peroxisome] => L-Acetylcarnitine [Cytosol]; transporter: Peroxisomal membrane protein (Pex14)

Linked pathways:
Beta oxidation via Lauroyl-CoA, Acetyl-CoA; Beta oxidation via Tetracosanoyl-CoA, Acetyl-CoA, Tetradecanoyl-CoA; Beta oxidation via Hexacosanoyl-CoA, Lauroyl-CoA, Acetyl-CoA

Proteins:
ATP-binding cassette sub-family D member 2 (Abcd2, Q9QY44); Long-chain-fatty-acid--CoA ligase ACSBG2 (Acsbg2, A1L1K7); Mitochondrial 2-oxodicarboxylate carrier (Slc25a21, Q99JD3); Peroxisomal membrane protein PEX14 (Pex14, Q642G4); Carnitine O-palmitoyltransferase 1, brain isoform (Cpt1c, F1LN46)

Metabolites:
Acetyl-CoA; Adenosine diphosphate; Adenosine triphosphate; Coenzyme A; Dodecanoic acid; Hexacosanoic acid; Hexacosanoyl-CoA; L-Acetylcarnitine; L-Carnitine; Lauroyl-CoA; Tetracosanoic acid; Tetracosanoyl-CoA; Tetradecanoyl-CoA

Description:
The degradation of fatty acids occurs is many ways, but for the most part in most species it occurs mainly through the beta-oxidation cycle. Take mammals for example, in this subset of species we find that beta-oxidation takes place not only in mitochondria, but in peroxisomes as well. In contrast, it tends to be the case that in plants and fungi beta-oxidation is only seen in peroxisomes. The reason the beta-oxidation cycle is found to occur in both mitochondria and peroxisomes in mammals is thought to be that extremely long chain fatty acids will in fact undergo oxidation in both locations, an initial or first oxidation in peroxisomes and second oxidation in the mitochondria. There is however a difference between the oxidation cycle which occurs in both these organelles. Namely, that the oxidation undergone in peroxisomes does not have any coupling to ATP synthesis, unlike the corresponding oxidation which occurs in the mitochondria. We find rather that electrons are passed to molecules of oxygen, which produces hydrogen peroxide. Moreover, there is an enzyme which is found only peroxisomes which ties into this process. It can turn hydrogen peroxide back into water and oxygen and is catalase. To expound further the differences between the oxidation cycle found in the peroxisomes and the mitchondria consider the following three key differences. One, in the peroxisome the beta-oxidation cycle takes as a necessary input a special enzyme called, peroxisomal carnitine acyltransferase, which is needed to move an activated acyl group from outside the peroxisome to inside it. In mitochondrial oxidation similar but different enzymes are used called carnitine acyltransferase I and II. Difference number two is that oxidation in the peroxisome commences with catalysis induced by an enzyme called acyl CoA oxidase. Also, it should be noted that another enzyme called beta-ketothiolase which aids in peroxisomal beta-oxidation has a substrate specificity which differs from that of the mitochondrial beta-ketothiolase. Turning now to how the oxidation cycle function in mitochondria, note that the mitochondrial beta-oxidation pathway is composed of four repeating reactions that take place with each fatty acid molecule. The oxidation of fatty acid chains is a process of progress through repetition. With each turn of the cycle two carbons are removed from the fatty acid chain and the energy of the chemical bonds once housed by the molecule is captured by the reduced energy carriers NADH and FADH2. Acetyl-CoA is created in this 4 step reaction beta-oxidation process and is sent to the TCA cycle. Once inside the TCA cycle, the process of oxidation continues until even the acetyl-CoA is oxidized to CO2. More NADH and FADH2 result.

Pathway: Beta Oxidation of Very Long Chain Fatty Acids (SMP0087352, PW088371)